Glutamine biosynthesis in Flaviramulus BrNp1-15

Genome GCF_022259695.1 (Bacteroidota); 6 of 6 orthologous groups present.

- GdhA, Glutamate dehydrogenase (COG0334; EC 1.4.1.2;EC 1.4.1.4): MBM09_RS02645 (WP_238675303.1, 447 aa), MBM09_RS04015 (WP_238675570.1, 408 aa)
- GlnA, Glutamine synthetase (COG0174; EC 6.3.1.2): MBM09_RS12720 (WP_238674099.1, 340 aa)
- GltB1, Glutamate synthase domain 1 (COG0067; EC 1.4.1.13): MBM09_RS00810 (WP_238674952.1, 1506 aa)
- GltB2, Glutamate synthase domain 2 (COG0069; EC 1.4.1.13): MBM09_RS00810 (WP_238674952.1, 1506 aa), MBM09_RS10655 (WP_238673711.1, 525 aa)
- GltB3, Glutamate synthase domain 3 (COG0070; EC 1.4.1.13): MBM09_RS00810 (WP_238674952.1, 1506 aa)
- GltD, NADPH-dependent glutamate synthase small chain (COG0493; EC 1.4.1.13): MBM09_RS00815 (WP_238674953.1, 487 aa)
